# Tyrosine metabolism - Caldicellulosiruptor kronotskyensis
KEGG pathway ckn00350
Organism: Caldicellulosiruptor kronotskyensis (Prokaryotes > Bacteria > other Bacillota > Caldicellulosiruptor)
The steps and any description are KEGG's general ones. This genome's genes are matched to them by orthology.
Class: Metabolism > Amino acid metabolism

[Reactions]
  L-Tyrosine <=> 3-(4-Hydroxyphenyl)pyruvate. L-Tyrosine + 2-Oxoglutarate <=> 3-(4-Hydroxyphenyl)pyruvate + L-Glutamate (R00734, EC 2.6.1.1, 2.6.1.9). Catalysed by aspartate aminotransferase: Calkro_1569; histidinol-phosphate aminotransferase: Calkro_1807, Calkro_1233.
  3,4-Dihydroxyphenylethyleneglycol <=> 3,4-Dihydroxymandelaldehyde. 3,4-Dihydroxyphenylethyleneglycol + NAD+ <=> 3,4-Dihydroxymandelaldehyde + NADH + H+ (R04880, EC 1.1.1.1). Catalysed by alcohol dehydrogenase: Calkro_0401.
